Organism: Spodoptera exigua. Proteins placed by automatic annotation (unreviewed entries).

Member: alkylglycerone-phosphate synthase (EC 2.5.1.26). Genes: HW555_009746 (A0A835L1J3)
  a long chain fatty alcohol + a 1-acylglycerone 3-phosphate = a 1-O-alkylglycerone 3-phosphate + a long-chain fatty acid + H(+) [RHEA:36171]

Pathway: ether lipid biosynthesis (glycerolipid metabolism) in Spodoptera exigua.
